Glycerol degradation via glycerol kinase pathway in Pseudomonas vranovensis

Class: Polyol metabolism. Proteins placed by automatic annotation (unreviewed entries).

Sub-pathway: sn-glycerol 3-phosphate from glycerol
Step 1 of 1: glycerol kinase (EC 2.7.1.30). Genes: glpK (BHU25_02100, A0A423DZQ6)
  glycerol + ATP = sn-glycerol 3-phosphate + ADP + H(+) [RHEA:21644]
